EMBL GEMs Bradyrhizobium lablabi GAS499: Lysine biosynthesis
Organism: Bradyrhizobium lablabi GAS499
3 reactions and 2 genes.
The model file names no subsystems; reactions are grouped by the subsystem or pathway that their identifiers have in BiGG, VMH, KEGG or MetaCyc, so a group may be only a fragment of its pathway.

1. L-2,3,4,5-tetrahydrodipicolinate N2-acetyltransferase, EC 2.3.1.89
   Acetyl-CoA + H2O + 2,3,4,5-Tetrahydrodipicolinate => CoA + N-Acetyl-L-2-amino-6-oxopimelate  (cytosol)
   Genes: WP_079543374.1

2. E N-acetyl-L,L-diaminopimelate aminotransferase, EC 2.6.1.-
   L-Glutamate + N-Acetyl-L-2-amino-6-oxopimelate <=> 2-Oxoglutarate + N6-Acetyl-LL-2,6-diaminoheptanedioate  (cytosol)
   Genes: WP_079541716.1

3. N-acetyl-L,L-diaminopimelate deacetylase, EC 3.5.1.47
   H2O + N6-Acetyl-LL-2,6-diaminoheptanedioate <=> LL-2,6-Diaminoheptanedioate + Acetate  (cytosol)

Genes: WP_079541716.1, WP_079543374.1